Organism: Fluviicola taffensis DSM 16823. Proteins placed by automatic annotation (unreviewed entries).

Sub-pathway: UDP from UMP (UMPK route)
Step 1 of 1: UMP kinase (EC 2.7.4.22). Genes: pyrH (Fluta_2478, F2IDS1)
  UMP + ATP = UDP + ADP [RHEA:24400]

Sub-pathway: CTP from UDP
Step 2 of 2: CTP synthase (glutamine hydrolyzing) (EC 6.3.4.2). Genes: pyrG (Fluta_3508, F2ID64)
  UTP + L-glutamine + ATP + H2O = CTP + L-glutamate + ADP + phosphate + 2 H(+) [RHEA:26426]
  UTP + NH4(+) + ATP = CTP + ADP + phosphate + 2 H(+) [RHEA:16597]
  L-glutamine + H2O = L-glutamate + NH4(+) [RHEA:15889]

Pathway: CTP biosynthesis via de novo pathway (pyrimidine metabolism) in Fluviicola taffensis DSM 16823.
